Biotin biosynthesis in Hydrogenophilus thermoluteolus TH-1

Genome GCF_003574215.1 (Other_Proteobacteria); 6 of 8 orthologous groups present.

- UbiE, Ubiquinone/menaquinone biosynthesis C-methylase UbiE/MenG (COG2226): HPTL_RS00465 (WP_119334216.1, 244 aa), HPTL_RS05400 (WP_170141283.1, 237 aa), HPTL_RS09690 (WP_119335789.1, 213 aa)
- BioF, 7-keto-8-aminopelargonate synthetase (COG0156; EC 2.3.1.47): HPTL_RS06725 (WP_119335297.1, 405 aa)
  6-carboxyhexanoyl-[ACP] + L-alanine + H(+) = (8S)-8-amino-7-oxononanoate + holo-[ACP] + CO2
- BioA, Adenosylmethionine-8-amino-7-oxononanoate aminotransferase (COG0161; EC 2.6.1.62): HPTL_RS06720 (WP_119335296.1, 458 aa)
  (8S)-8-amino-7-oxononanoate + S-adenosyl-L-methionine = S-adenosyl-4-methylsulfanyl-2-oxobutanoate + (7R,8S)-7,8-diammoniononanoate
- BioD, Dethiobiotin synthetase (COG0132; EC 6.3.3.3): HPTL_RS06740 (WP_119335300.1, 215 aa)
  (7R,8S)-7,8-diammoniononanoate + CO2 + ATP = (4R,5S)-dethiobiotin + ADP + phosphate + 3 H(+)
- BioB, Biotin synthase (COG0502; EC 2.8.1.6): HPTL_RS06715 (WP_119335295.1, 329 aa)
  (4R,5S)-dethiobiotin + (sulfur carrier)-SH + 2 reduced [2Fe-2S]-[ferredoxin] + 2 S-adenosyl-L-methionine = (sulfur carrier)-H + biotin + 2 5'-deoxyadenosine + 2 L-methionine + 2 oxidized [2Fe-2S]-[ferredoxin]
- BirA2, Biotin-protein ligase (COG0340; EC 6.3.4.15): HPTL_RS02845 (WP_170141250.1, 529 aa)
  biotin + L-lysyl-[protein] + ATP = N(6)-biotinyl-L-lysyl-[protein] + AMP + diphosphate + H(+)
Not found in this genome: CypX (COG2124), BioW (COG1424)
